Glycerophospholipid metabolism - Acidithiobacillus sp. YTS05
KEGG pathway aciy00564
Organism: Acidithiobacillus sp. YTS05 (Prokaryotes > Bacteria > other Pseudomonadota > Acidithiobacillus)
Derived from the reference map by orthology, which does not show that the pathway is active here.
Class: Metabolism > Lipid metabolism

Reactions
- Phosphatidylcholine => Choline phosphate + 1,2-Diacyl-sn-glycerol. Phosphatidylcholine + H2O <=> 1,2-Diacyl-sn-glycerol + Choline phosphate (R01312, EC 3.1.4.3). Catalysed by phospholipase C: MQE22_01625.
- sn-Glycerol 3-phosphate <=> Glycerone phosphate. sn-Glycerol 3-phosphate + NAD+ <=> Glycerone phosphate + NADH + H+ (R00842, EC 1.1.1.94). Catalysed by glycerol-3-phosphate dehydrogenase (NAD(P)+): MQE22_03685.
- 1-Acyl-sn-glycerol 3-phosphate => Phosphatidate. Phosphatidate + CoA <=> 1-Acyl-sn-glycerol 3-phosphate + Acyl-CoA (R02241, EC 2.3.1.51). Catalysed by 1-acyl-sn-glycerol-3-phosphate acyltransferase: MQE22_02550.
- sn-Glycerol 3-phosphate <=> Glycerone phosphate. sn-Glycerol 3-phosphate + NADP+ <=> Glycerone phosphate + NADPH + H+ (R00844, EC 1.1.1.94). Catalysed by glycerol-3-phosphate dehydrogenase (NAD(P)+): MQE22_03685.
- sn-Glycerol 3-phosphate <=> Glycerone phosphate. sn-Glycerol 3-phosphate + FAD <=> Glycerone phosphate + FADH2 (R00848, EC 1.1.5.3). Catalysed by glycerol-3-phosphate dehydrogenase: glpD (MQE22_00115).
- sn-Glycerol 3-phosphate => 1-Acyl-sn-glycerol 3-phosphate. Acyl phosphate + sn-Glycerol 3-phosphate <=> 1-Acyl-sn-glycerol 3-phosphate + Orthophosphate (R12241, EC 2.3.1.275). Catalysed by acyl phosphate:glycerol-3-phosphate acyltransferase: plsY (MQE22_12230).
- Phosphatidylethanolamine => Ethanolamine phosphate + 1,2-Diacyl-sn-glycerol. Phosphatidylethanolamine + H2O <=> 1,2-Diacyl-sn-glycerol + Ethanolamine phosphate (R02052, EC 3.1.4.3). Catalysed by phospholipase C: MQE22_01625.
- Phosphatidylglycerol => 1,2-Diacyl-sn-glycerol + 1,2-Diacyl-sn-glycerol. Phosphatidylglycerol + H2O <=> 1,2-Diacyl-sn-glycerol + sn-Glycerol 3-phosphate (R02027, EC 3.1.4.3). Catalysed by phospholipase C: MQE22_01625.
